Glycosylphosphatidylinositol-anchor biosynthesis in Candida maltosa Xu316

Class: Glycolipid biosynthesis. Proteins placed by automatic annotation (unreviewed entries).

Member: indole-3-glycerol-phosphate synthase (EC 4.1.1.48); anthranilate synthase (EC 4.1.3.27). Genes: G210_5739 (M3ISF0)
  1-(2-carboxyphenylamino)-1-deoxy-D-ribulose 5-phosphate + H(+) = (1S,2R)-1-C-(indol-3-yl)glycerol 3-phosphate + CO2 + H2O [RHEA:23476]
  chorismate + L-glutamine = anthranilate + pyruvate + L-glutamate + H(+) [RHEA:21732]
Other members. Genes: G210_0352 (M3HNE7), G210_4250 (M3IH14), G210_3996 (M3IHK3), G210_1782 (M3IMZ0), G210_1634 (M3INB0), G210_1028 (M3J8H5), G210_2808 (M3JVI5), G210_2063 (M3K5V9), G210_4597 (M3K6B2), G210_1842 (M3K752)
